# 29929.t000040 targets (part 1 of 5)

Organism: Ricinus communis
Source: PlantRegMap
Method: promoter scan with the factor's binding motif, no further support

Genes with the motif in their promoter (9811):
27383.t000001 27383.t000003 27383.t000004 27383.t000005 27383.t000006 27389.t000001 27389.t000003 27389.t000004 27394.t000003 27394.t000009 27394.t000010 27394.t000011 27394.t000016 27394.t000018 27395.t000002 27395.t000003 27395.t000004 27401.t000004 27401.t000006 27401.t000009 27401.t000010 27401.t000012 27401.t000014 27401.t000017 27428.t000001
27428.t000003 27436.t000003 27436.t000008 27436.t000009 27436.t000010 27436.t000011 27436.t000012 27436.t000014 27436.t000016 27436.t000017 27446.t000001 27446.t000004 27446.t000011 27446.t000016 27446.t000020 27446.t000022 27446.t000025 27446.t000026 27446.t000029 27451.t000006 27451.t000009 27461.t000004 27467.t000001 27467.t000005 27467.t000008
27467.t000010 27471.t000001 27471.t000003 27471.t000005 27471.t000011 27471.t000013 27471.t000015 27471.t000018 27471.t000020 27471.t000022 27482.t000002 27482.t000008 27483.t000001 27488.t000001 27494.t000001 27494.t000002 27496.t000001 27504.t000004 27504.t000005 27504.t000007 27504.t000010 27504.t000013 27504.t000021 27504.t000022 27504.t000024
27504.t000025 27504.t000029 27504.t000030 27504.t000033 27504.t000040 27506.t000001 27506.t000002 27516.t000002 27516.t000006 27516.t000007 27519.t000003 27519.t000007 27519.t000009 27519.t000011 27524.t000001 27524.t000003 27524.t000004 27524.t000005 27524.t000006 27524.t000008 27524.t000009 27524.t000011 27524.t000015 27524.t000016 27524.t000017
27524.t000018 27529.t000002 27538.t000001 27538.t000002 27538.t000006 27538.t000011 27538.t000012 27538.t000014 27538.t000015 27538.t000017 27538.t000018 27538.t000019 27538.t000020 27543.t000006 27553.t000001 27553.t000004 27553.t000006 27553.t000009 27553.t000014 27555.t000001 27561.t000001 27561.t000002 27561.t000005 27561.t000007 27561.t000008
27561.t000009 27561.t000011 27561.t000013 27568.t000006 27568.t000011 27568.t000014 27568.t000015 27574.t000002 27574.t000003 27574.t000004 27574.t000005 27574.t000008 27574.t000013 27578.t000001 27578.t000002 27585.t000002 27585.t000005 27585.t000009 27613.t000005 27613.t000007 27613.t000009 27613.t000011 27613.t000014 27613.t000022 27613.t000024
27613.t000026 27613.t000027 27613.t000028 27613.t000033 27613.t000034 27613.t000035 27613.t000036 27613.t000038 27622.t000002 27622.t000006 27623.t000002 27623.t000004 27623.t000005 27623.t000006 27623.t000008 27632.t000003 27632.t000004 27632.t000009 27632.t000011 27637.t000005 27637.t000009 27637.t000010 27637.t000012 27647.t000003 27647.t000006
27647.t000008 27647.t000009 27647.t000010 27660.t000005 27688.t000003 27699.t000002 27699.t000008 27699.t000009 27699.t000010 27699.t000011 27699.t000012 27699.t000014 27704.t000005 27704.t000007 27704.t000008 27715.t000003 27715.t000007 27716.t000001 27717.t000002 27717.t000003 27717.t000004 27732.t000005 27732.t000006 27732.t000012 27732.t000014
27742.t000008 27742.t000009 27742.t000012 27744.t000002 27744.t000006 27747.t000005 27747.t000007 27749.t000001 27749.t000003 27749.t000006 27749.t000008 27749.t000009 27749.t000010 27749.t000011 27749.t000015 27749.t000017 27749.t000018 27751.t000004 27751.t000008 27751.t000009 27752.t000001 27752.t000003 27753.t000001 27755.t000005 27758.t000003
27758.t000008 27758.t000009 27758.t000010 27758.t000012 27758.t000014 27762.t000001 27763.t000001 27763.t000002 27769.t000001 27769.t000002 27769.t000005 27770.t000004 27770.t000005 27777.t000001 27777.t000005 27777.t000009 27777.t000010 27777.t000018 27782.t000001 27789.t000002 27789.t000003 27789.t000004 27791.t000001 27798.t000004 27798.t000006
27798.t000008 27798.t000010 27798.t000011 27798.t000013 27798.t000016 27798.t000018 27798.t000019 27798.t000020 27798.t000027 27798.t000030 27798.t000034 27798.t000036 27805.t000001 27810.t000003 27810.t000004 27810.t000010 27810.t000011 27810.t000012 27810.t000014 27810.t000015 27810.t000017 27810.t000018 27810.t000019 27810.t000020 27810.t000021
27810.t000024 27810.t000025 27810.t000026 27810.t000027 27810.t000028 27810.t000029 27810.t000031 27810.t000032 27810.t000034 27810.t000035 27810.t000037 27810.t000039 27810.t000040 27810.t000041 27810.t000042 27811.t000001 27811.t000002 27811.t000003 27811.t000004 27828.t000001 27828.t000005 27828.t000007 27837.t000003 27837.t000004 27837.t000006
27837.t000007 27837.t000008 27837.t000009 27837.t000011 27843.t000002 27843.t000006 27847.t000004 27847.t000006 27852.t000001 27860.t000001 27860.t000002 27866.t000002 27866.t000012 27866.t000015 27866.t000016 27887.t000001 27889.t000003 27889.t000008 27893.t000001 27893.t000003 27893.t000004 27893.t000005 27893.t000006 27893.t000010 27894.t000002
27894.t000008 27894.t000009 27894.t000011 27894.t000017 27894.t000018 27894.t000024 27894.t000032 27894.t000037 27894.t000038 27894.t000039 27895.t000002 27903.t000001 27904.t000012 27905.t000002 27905.t000004 27913.t000001 27914.t000007 27914.t000008 27914.t000009 27914.t000010 27914.t000011 27914.t000012 27914.t000017 27916.t000002 27916.t000005
27916.t000007 27916.t000008 27918.t000001 27918.t000003 27934.t000005 27934.t000006 27934.t000008 27936.t000004 27940.t000002 27940.t000004 27940.t000006 27940.t000007 27940.t000009 27940.t000010 27942.t000001 27942.t000003 27942.t000010 27945.t000002 27950.t000002 27953.t000003 27955.t000001 27955.t000007 27955.t000009 27955.t000010 27955.t000015
27955.t000019 27956.t000007 27956.t000010 27956.t000011 27956.t000012 27958.t000001 27958.t000002 27961.t000002 27964.t000001 27964.t000005 27964.t000006 27964.t000012 27964.t000013 27964.t000017 27964.t000018 27964.t000019 27964.t000021 27964.t000023 27965.t000001 27965.t000002 27965.t000003 27967.t000001 27967.t000002 27970.t000001 27970.t000003
27970.t000004 27973.t000001 27973.t000002 27973.t000004 27985.t000006 27985.t000008 27985.t000010 27985.t000012 27985.t000016 27985.t000018 27985.t000019 27985.t000032 27985.t000033 27985.t000034 27985.t000044 27985.t000045 27985.t000046 27985.t000048 27985.t000049 27985.t000051 27985.t000052 27985.t000055 27985.t000056 27985.t000057 27985.t000058
27988.t000001 27996.t000002 27996.t000004 27996.t000005 27996.t000006 27996.t000008 27996.t000010 27999.t000001 28007.t000001 28007.t000002 28007.t000006 28007.t000007 28007.t000008 28007.t000009 28007.t000010 28008.t000001 28008.t000003 28011.t000002 28011.t000003 28011.t000004 28011.t000005 28014.t000001 28014.t000002 28014.t000006 28014.t000007
28035.t000001 28035.t000002 28035.t000003 28035.t000004 28035.t000007 28035.t000009 28035.t000011 28040.t000001 28049.t000002 28049.t000004 28049.t000005 28049.t000007 28049.t000008 28049.t000009 28049.t000010 28049.t000011 28049.t000012 28049.t000014 28049.t000015 28049.t000016 28049.t000017 28052.t000001 28060.t000004 28066.t000001 28067.t000002
28073.t000003 28076.t000002 28076.t000005 28076.t000008 28076.t000009 28076.t000010 28076.t000012 28076.t000014 28076.t000018 28076.t000019 28076.t000020 28077.t000004 28093.t000003 28093.t000005 28093.t000008 28094.t000002 28094.t000010 28094.t000011 28095.t000001 28097.t000002 28098.t000001 28102.t000001 28102.t000005 28102.t000008 28104.t000001
28108.t000001 28108.t000002 28108.t000004 28108.t000005 28108.t000006 28108.t000009 28111.t000001 28111.t000002 28111.t000004 28117.t000001 28118.t000001 28124.t000002 28124.t000006 28124.t000008 28124.t000013 28124.t000014 28124.t000017 28124.t000018 28128.t000004 28128.t000005 28129.t000001 28129.t000002 28134.t000002 28134.t000006 28134.t000008
28138.t000003 28140.t000001 28140.t000004 28140.t000005 28140.t000006 28140.t000007 28147.t000002 28151.t000003 28152.t000006 28152.t000008 28152.t000009 28152.t000012 28152.t000013 28152.t000014 28152.t000015 28152.t000017 28152.t000018 28152.t000019 28152.t000020 28152.t000024 28152.t000026 28152.t000027 28152.t000029 28152.t000031 28152.t000033
28152.t000034 28152.t000037 28152.t000044 28153.t000006 28153.t000007 28153.t000009 28153.t000015 28154.t000001 28159.t000001 28161.t000009 28161.t000010 28161.t000012 28161.t000013 28161.t000015 28162.t000002 28162.t000006 28164.t000001 28164.t000002 28166.t000001 28166.t000003 28166.t000004 28166.t000007 28166.t000009 28166.t000010 28166.t000016
28166.t000017 28166.t000024 28166.t000025 28166.t000026 28166.t000028 28166.t000035 28166.t000051 28166.t000055 28173.t000001 28173.t000002 28176.t000001 28176.t000003 28176.t000004 28176.t000005 28176.t000009 28176.t000010 28176.t000012 28176.t000013 28179.t000002 28179.t000006 28179.t000008 28179.t000009 28179.t000012 28179.t000013 28179.t000014
28179.t000017 28179.t000018 28179.t000021 28179.t000022 28179.t000024 28179.t000025 28180.t000004 28180.t000005 28180.t000007 28180.t000010 28180.t000013 28180.t000016 28180.t000017 28180.t000018 28180.t000022 28180.t000023 28192.t000002 28192.t000012 28192.t000013 28193.t000002 28193.t000004 28193.t000010 28193.t000011 28193.t000012 28193.t000013
28193.t000014 28196.t000001 28196.t000004 28196.t000005 28196.t000007 28196.t000008 28196.t000010 28197.t000001 28200.t000002 28200.t000004 28200.t000006 28202.t000006 28202.t000008 28206.t000001 28206.t000002 28206.t000005 28207.t000006 28208.t000003 28208.t000004 28219.t000001 28219.t000002 28219.t000003 28219.t000004 28223.t000005 28223.t000006
28226.t000002 28226.t000005 28226.t000006 28226.t000008 28226.t000010 28226.t000013 28226.t000017 28226.t000018 28226.t000019 28226.t000020 28226.t000023 28226.t000024 28226.t000025 28226.t000026 28226.t000029 28226.t000030 28226.t000031 28226.t000032 28226.t000033 28226.t000034 28226.t000035 28226.t000036 28226.t000037 28226.t000044 28226.t000046
28226.t000054 28228.t000001 28229.t000001 28246.t000002 28246.t000004 28246.t000006 28256.t000001 28256.t000002 28256.t000011 28266.t000005 28266.t000009 28271.t000001 28281.t000001 28281.t000004 28281.t000005 28281.t000007 28281.t000009 28281.t000011 28281.t000012 28281.t000013 28281.t000014 28281.t000015 28281.t000016 28281.t000018 28293.t000001
28295.t000001 28297.t000001 28297.t000004 28297.t000005 28301.t000001 28304.t000003 28304.t000004 28308.t000001 28308.t000002 28312.t000003 28318.t000001 28320.t000003 28320.t000004 28320.t000005 28320.t000006 28320.t000008 28320.t000009 28320.t000011 28320.t000012 28320.t000026 28320.t000028 28320.t000029 28320.t000032 28320.t000033 28320.t000034
28320.t000036 28320.t000037 28320.t000039 28320.t000040 28320.t000042 28320.t000043 28320.t000057 28320.t000058 28320.t000059 28320.t000060 28320.t000061 28320.t000063 28320.t000064 28320.t000065 28320.t000066 28320.t000067 28320.t000068 28320.t000070 28320.t000072 28320.t000074 28320.t000075 28324.t000001 28324.t000002 28324.t000003 28324.t000005
28324.t000009 28324.t000010 28324.t000012 28324.t000013 28324.t000014 28324.t000017 28324.t000020 28324.t000026 28327.t000001 28327.t000004 28327.t000009 28327.t000015 28327.t000016 28327.t000017 28327.t000020 28327.t000022 28327.t000023 28329.t000002 28329.t000004 28331.t000001 28331.t000006 28333.t000003 28333.t000005 28333.t000011 28333.t000016
28333.t000019 28333.t000021 28333.t000027 28333.t000033 28333.t000034 28345.t000001 28345.t000004 28345.t000005 28345.t000008 28348.t000001 28348.t000002 28348.t000004 28350.t000001 28350.t000002 28353.t000002 28353.t000003 28353.t000004 28355.t000003 28355.t000005 28357.t000001 28357.t000005 28357.t000006 28359.t000001 28359.t000007 28359.t000012
28371.t000001 28390.t000001 28392.t000004 28392.t000006 28392.t000007 28401.t000001 28401.t000003 28401.t000005 28402.t000001 28402.t000002 28408.t000002 28408.t000006 28408.t000008 28408.t000009 28421.t000005 28421.t000007 28424.t000001 28428.t000001 28428.t000002 28429.t000002 28429.t000004 28431.t000001 28431.t000003 28432.t000001 28448.t000001
28448.t000003 28448.t000005 28448.t000006 28448.t000008 28448.t000011 28448.t000014 28449.t000001 28452.t000001 28452.t000002 28455.t000006 28455.t000007 28455.t000008 28455.t000009 28455.t000012 28455.t000014 28455.t000015 28455.t000016 28455.t000017 28455.t000018 28455.t000019 28455.t000020 28456.t000001 28456.t000002 28458.t000003 28459.t000005
28460.t000002 28462.t000002 28462.t000003 28462.t000005 28469.t000001 28470.t000003 28470.t000005 28470.t000006 28470.t000012 28470.t000017 28470.t000018 28470.t000019 28470.t000023 28492.t000003 28492.t000005 28492.t000007 28492.t000010 28492.t000013 28492.t000014 28492.t000015 28492.t000016 28492.t000017 28492.t000024 28492.t000027 28498.t000001
28498.t000002 28498.t000007 28505.t000001 28505.t000004 28505.t000006 28507.t000001 28507.t000002 28507.t000006 28507.t000007 28507.t000008 28507.t000009 28507.t000011 28509.t000004 28515.t000001 28515.t000004 28515.t000013 28515.t000014 28515.t000015 28525.t000003 28525.t000004 28525.t000005 28525.t000007 28525.t000010 28525.t000011 28525.t000015
28533.t000002 28535.t000002 28535.t000003 28535.t000004 28540.t000001 28540.t000002 28543.t000001 28543.t000002 28543.t000004 28543.t000006 28543.t000008 28543.t000013 28543.t000014 28543.t000017 28552.t000002 28565.t000008 28565.t000009 28565.t000014 28565.t000015 28565.t000017 28565.t000018 28567.t000001 28578.t000001 28580.t000003 28582.t000008
28582.t000013 28582.t000017 28582.t000018 28582.t000019 28583.t000001 28583.t000004 28589.t000001 28592.t000001 28592.t000002 28592.t000003 28592.t000004 28592.t000006 28592.t000008 28592.t000010 28592.t000011 28592.t000012 28592.t000016 28592.t000017 28592.t000018 28597.t000004 28597.t000008 28597.t000009 28601.t000001 28601.t000002 28601.t000005
28603.t000007 28603.t000009 28609.t000002 28609.t000003 28609.t000005 28609.t000008 28609.t000011 28610.t000001 28610.t000005 28611.t000001 28611.t000005 28612.t000004 28612.t000006 28613.t000003 28616.t000001 28616.t000002 28617.t000001 28617.t000003 28617.t000004 28617.t000008 28619.t000001 28619.t000002 28623.t000002 28623.t000005 28623.t000007
28623.t000011 28623.t000012 28623.t000014 28623.t000016 28623.t000018 28629.t000001 28629.t000002 28629.t000003 28629.t000009 28629.t000014 28629.t000017 28629.t000019 28629.t000020 28629.t000022 28629.t000023 28629.t000028 28629.t000029 28629.t000030 28637.t000003 28637.t000006 28641.t000001 28641.t000002 28641.t000005 28642.t000001 28644.t000004
28644.t000007 28644.t000012 28644.t000013 28644.t000015 28644.t000017 28644.t000020 28644.t000026 28644.t000030 28644.t000033 28644.t000035 28644.t000036 28644.t000037 28644.t000038 28644.t000040 28644.t000041 28644.t000043 28644.t000044 28644.t000046 28644.t000048 28644.t000049 28649.t000003 28649.t000009 28649.t000012 28649.t000013 28650.t000001
28650.t000002 28650.t000003 28650.t000004 28650.t000005 28650.t000007 28650.t000008 28650.t000010 28655.t000001 28655.t000002 28657.t000002 28657.t000003 28657.t000005 28657.t000010 28657.t000015 28657.t000016 28657.t000017 28657.t000020 28657.t000021 28657.t000022 28657.t000024 28659.t000002 28659.t000003 28659.t000006 28660.t000006 28660.t000007
28664.t000001 28664.t000003 28670.t000003 28670.t000004 28672.t000001 28672.t000004 28684.t000001 28690.t000001 28691.t000001 28693.t000002 28693.t000004 28693.t000005 28694.t000001 28694.t000002 28694.t000004 28694.t000005 28694.t000006 28694.t000008 28694.t000010 28694.t000012 28694.t000015 28694.t000016 28694.t000017 28694.t000018 28694.t000023
28694.t000025 28694.t000026 28694.t000032 28694.t000034 28705.t000002 28705.t000003 28708.t000002 28708.t000007 28708.t000008 28708.t000011 28713.t000002 28713.t000003 28713.t000004 28718.t000002 28725.t000001 28725.t000006 28725.t000007 28725.t000008 28725.t000014 28725.t000016 28725.t000017 28726.t000001 28726.t000003 28726.t000004 28731.t000001
28732.t000001 28738.t000002 28738.t000003 28738.t000006 28748.t000004 28748.t000007 28748.t000008 28748.t000010 28748.t000013 28752.t000008 28752.t000009 28752.t000014 28752.t000015 28752.t000017 28752.t000018 28753.t000003 28772.t000001 28779.t000001 28779.t000004 28779.t000005 28779.t000006 28802.t000001 28802.t000002 28802.t000005 28806.t000001
28806.t000002 28806.t000005 28806.t000006 28806.t000007 28822.t000001 28827.t000001 28827.t000004 28827.t000006 28827.t000010 28829.t000005 28830.t000002 28830.t000004 28830.t000007 28830.t000009 28830.t000012 28830.t000013 28830.t000014 28830.t000015 28833.t000001 28833.t000002 28833.t000003 28833.t000005 28833.t000006 28833.t000007 28833.t000008
28838.t000005 28838.t000006 28838.t000007 28838.t000008 28838.t000010 28838.t000011 28838.t000012 28838.t000013 28838.t000016 28842.t000003 28842.t000004 28842.t000007 28842.t000008 28842.t000010 28842.t000012 28842.t000016 28842.t000018 28842.t000019 28842.t000020 28842.t000021 28842.t000022 28842.t000023 28842.t000027 28842.t000028 28842.t000037
28842.t000038 28842.t000039 28842.t000040 28842.t000042 28842.t000043 28842.t000044 28842.t000048 28842.t000049 28842.t000051 28842.t000054 28844.t000001 28846.t000001 28859.t000001 28859.t000002 28859.t000004 28859.t000005 28859.t000009 28859.t000013 28859.t000014 28859.t000016 28863.t000002 28863.t000003 28872.t000005 28872.t000014 28879.t000001
28883.t000006 28883.t000007 28883.t000010 28883.t000011 28883.t000012 28883.t000014 28883.t000015 28883.t000016 28883.t000017 28883.t000018 28883.t000020 28883.t000022 28883.t000024 28883.t000025 28883.t000028 28883.t000031 28883.t000032 28883.t000033 28883.t000034 28883.t000035 28883.t000038 28885.t000003 28885.t000005 28885.t000008 28909.t000001
28909.t000002 28909.t000004 28934.t000001 28962.t000002 28962.t000003 28962.t000006 28962.t000007 28962.t000008 28962.t000013 28962.t000020 28962.t000022 28962.t000026 28962.t000028 28962.t000029 28966.t000001 28966.t000002 28966.t000011 28966.t000013 28966.t000014 28966.t000018 28966.t000019 28966.t000020 28966.t000021 28966.t000024 28966.t000025
28976.t000001 28976.t000006 28976.t000008 28976.t000009 28976.t000010 28978.t000001 28986.t000003 28986.t000004 29000.t000001 29002.t000001 29002.t000002 29002.t000005 29002.t000007 29002.t000008 29003.t000001 29003.t000003 29005.t000002 29005.t000004 29005.t000005 29005.t000006 29005.t000009 29005.t000014 29005.t000016 29010.t000001 29010.t000004
29010.t000006 29010.t000009 29016.t000001 29042.t000001 29044.t000002 29044.t000004 29044.t000005 29044.t000007 29048.t000002 29070.t000001 29070.t000003 29070.t000004 29070.t000005 29070.t000006 29080.t000004 29083.t000002 29090.t000004 29092.t000001 29092.t000003 29092.t000004 29092.t000005 29092.t000006 29092.t000007 29092.t000008 29092.t000009
29092.t000010 29092.t000011 29092.t000014 29092.t000015 29092.t000016 29092.t000018 29092.t000019 29092.t000021 29092.t000022 29092.t000024 29092.t000025 29093.t000001 29093.t000003 29108.t000001 29113.t000001 29118.t000006 29120.t000002 29122.t000001 29154.t000007 29154.t000009 29154.t000010 29154.t000013 29158.t000001 29158.t000002 29158.t000007
29168.t000001 29168.t000005 29168.t000008 29168.t000010 29168.t000013 29168.t000016 29168.t000020 29168.t000021 29168.t000023 29168.t000025 29169.t000001 29172.t000001 29172.t000002 29172.t000005 29172.t000007 29172.t000012 29172.t000013 29176.t000001 29188.t000002 29195.t000001 29200.t000004 29200.t000007 29206.t000001 29206.t000007 29206.t000008
29212.t000001 29212.t000002 29212.t000005 29212.t000008 29212.t000009 29212.t000010 29212.t000011 29216.t000001 29216.t000003 29216.t000010 29216.t000011 29216.t000012 29222.t000001 29222.t000002 29222.t000003 29222.t000005 29222.t000007 29222.t000008 29222.t000013 29226.t000004 29235.t000001 29235.t000002 29235.t000006 29235.t000009 29235.t000011
29237.t000001 29243.t000002 29250.t000001 29250.t000002 29250.t000003 29250.t000005 29250.t000008 29250.t000009 29250.t000010 29250.t000012 29263.t000004 29263.t000005 29269.t000003 29269.t000006 29269.t000010 29269.t000011 29269.t000013 29269.t000014 29269.t000015 29272.t000001 29272.t000002 29278.t000006 29278.t000008 29278.t000009 29279.t000002
29279.t000004 29279.t000005 29279.t000007 29285.t000001 29289.t000001 29300.t000002 29308.t000001 29308.t000002 29308.t000003 29308.t000005 29308.t000006 29308.t000007 29308.t000008 29333.t000004 29333.t000006 29333.t000010 29333.t000012 29333.t000015 29333.t000021 29333.t000022 29333.t000027 29333.t000028 29333.t000029 29333.t000031 29333.t000032
29333.t000035 29333.t000037 29333.t000038 29333.t000041 29333.t000043 29333.t000044 29333.t000045 29333.t000047 29333.t000052 29333.t000060 29333.t000063 29333.t000070 29333.t000072 29337.t000002 29337.t000004 29337.t000006 29337.t000012 29344.t000001 29344.t000002 29344.t000005 29346.t000001 29346.t000006 29358.t000001 29381.t000002 29381.t000004
29382.t000001 29382.t000003 29405.t000001 29405.t000002 29405.t000008 29405.t000009 29405.t000010 29409.t000005 29409.t000012 29409.t000017 29428.t000003 29428.t000005 29428.t000006 29428.t000007 29428.t000013 29428.t000018 29439.t000002 29439.t000003 29439.t000004 29439.t000005 29439.t000006 29439.t000007 29439.t000008 29439.t000009 29439.t000010
29439.t000014 29447.t000001 29453.t000001 29453.t000002 29461.t000003 29462.t000002 29462.t000011 29462.t000012 29468.t000002 29469.t000001 29475.t000006 29475.t000007 29475.t000009 29475.t000010 29475.t000013 29482.t000002 29482.t000003 29482.t000008 29482.t000010 29482.t000011 29485.t000001 29485.t000003 29488.t000003 29489.t000003 29489.t000004
29489.t000008 29491.t000001 29491.t000005 29492.t000002 29496.t000003 29496.t000006 29506.t000001 29506.t000007 29506.t000009 29506.t000013 29517.t000001 29520.t000001 29520.t000007 29568.t000002 29568.t000007 29568.t000010 29568.t000011 29568.t000012 29568.t000016 29568.t000017 29569.t000001 29569.t000003 29569.t000005 29569.t000006 29569.t000008
29576.t000001 29576.t000004 29576.t000006 29576.t000010 29577.t000001 29577.t000002 29577.t000006 29577.t000008 29577.t000009 29577.t000010 29577.t000011 29577.t000013 29577.t000020 29577.t000021 29577.t000022 29577.t000025 29577.t000026 29578.t000002 29579.t000003 29579.t000004 29579.t000006 29579.t000009 29581.t000001 29581.t000004 29582.t000001
29582.t000003 29582.t000006 29582.t000009 29582.t000010 29583.t000001 29583.t000002 29583.t000007 29584.t000001 29584.t000007 29584.t000008 29584.t000012 29584.t000013 29584.t000017 29585.t000002 29585.t000003 29585.t000006 29585.t000007 29585.t000010 29585.t000011 29585.t000016 29585.t000018 29585.t000023 29585.t000028 29585.t000035 29585.t000037
29585.t000039 29586.t000003 29586.t000004 29586.t000007 29586.t000008 29586.t000011 29586.t000012 29586.t000017 29586.t000020 29586.t000021 29586.t000022 29586.t000023 29586.t000024 29586.t000027 29586.t000030 29586.t000031 29587.t000001 29587.t000002 29587.t000008 29587.t000010 29588.t000002 29588.t000005 29588.t000008 29588.t000009 29588.t000012
29588.t000014 29588.t000016 29588.t000019 29588.t000020 29588.t000021 29588.t000024 29588.t000027 29588.t000032 29588.t000034 29588.t000036 29588.t000042 29589.t000001 29589.t000002 29589.t000007 29589.t000011 29589.t000012 29589.t000013 29589.t000016 29589.t000021 29589.t000022 29589.t000023 29589.t000028 29589.t000031 29589.t000033 29589.t000034
29589.t000037 29589.t000042 29589.t000043 29589.t000044 29589.t000045 29589.t000046 29589.t000047 29589.t000051 29589.t000052 29589.t000053 29589.t000056 29589.t000060 29589.t000063 29589.t000065 29589.t000072 29589.t000073 29589.t000074 29591.t000002 29591.t000004 29591.t000005 29591.t000006 29591.t000008 29592.t000004 29592.t000005 29592.t000006
29593.t000002 29594.t000001 29594.t000002 29594.t000004 29595.t000002 29595.t000005 29595.t000006 29595.t000007 29595.t000009 29595.t000019 29596.t000001 29596.t000002 29596.t000004 29596.t000006 29596.t000007 29596.t000008 29596.t000009 29596.t000011 29596.t000012 29596.t000013 29596.t000014 29596.t000015 29596.t000025 29596.t000034 29596.t000037
29597.t000012 29597.t000013 29597.t000014 29597.t000017 29597.t000018 29598.t000002 29598.t000005 29598.t000006 29598.t000008 29598.t000009 29598.t000013 29598.t000014 29598.t000021 29598.t000024 29598.t000028 29598.t000029 29598.t000030 29599.t000005 29599.t000006 29599.t000007 29599.t000009 29600.t000001 29600.t000003 29600.t000006 29600.t000007
29600.t000011 29600.t000016 29600.t000020 29600.t000025 29600.t000028 29600.t000030 29600.t000031 29601.t000001 29601.t000014 29601.t000016 29601.t000018 29601.t000019 29601.t000021 29601.t000023 29602.t000001 29602.t000005 29602.t000012 29603.t000004 29603.t000006 29603.t000007 29603.t000011 29603.t000012 29603.t000018 29603.t000019 29603.t000020
29603.t000021 29603.t000026 29603.t000027 29603.t000029 29603.t000031 29603.t000033 29606.t000001 29606.t000003 29606.t000005 29607.t000002 29607.t000007 29608.t000005 29608.t000007 29608.t000009 29608.t000010 29609.t000002 29609.t000004 29609.t000008 29609.t000010 29609.t000015 29609.t000018 29609.t000020 29609.t000022 29609.t000025 29609.t000026
29609.t000027 29609.t000035 29609.t000037 29610.t000001 29610.t000002 29610.t000005 29610.t000008 29610.t000015 29610.t000025 29611.t000002 29611.t000003 29611.t000004 29611.t000006 29611.t000007 29611.t000008 29611.t000011 29611.t000012 29611.t000013 29611.t000014 29612.t000006 29612.t000010 29612.t000011 29612.t000012 29612.t000013 29613.t000001
29613.t000002 29613.t000003 29613.t000005 29613.t000006 29613.t000007 29613.t000008 29613.t000010 29613.t000011 29613.t000012 29613.t000023 29615.t000001 29615.t000004 29615.t000009 29615.t000010 29615.t000012 29615.t000015 29615.t000016 29615.t000018 29616.t000001 29616.t000009 29616.t000010 29616.t000011 29616.t000015 29616.t000016 29617.t000001
29617.t000002 29617.t000003 29617.t000004 29617.t000006 29617.t000007 29618.t000001 29618.t000006 29619.t000001 29619.t000002 29619.t000003 29619.t000005 29619.t000006 29619.t000007 29619.t000011 29619.t000013 29619.t000016 29620.t000003 29620.t000005 29620.t000007 29620.t000008 29620.t000012 29620.t000021 29620.t000023 29620.t000026 29620.t000027
29620.t000028 29623.t000001 29623.t000002 29623.t000004 29623.t000007 29624.t000002 29624.t000007 29625.t000004 29625.t000005 29625.t000006 29625.t000007 29625.t000012 29625.t000013 29625.t000019 29625.t000020 29625.t000021 29625.t000022 29625.t000027 29625.t000028 29625.t000029 29625.t000030 29625.t000033 29625.t000037 29625.t000046 29625.t000049
29626.t000005 29626.t000006 29626.t000007 29626.t000009 29627.t000003 29627.t000005 29628.t000001 29628.t000002 29628.t000003 29628.t000005 29628.t000007 29628.t000009 29628.t000010 29628.t000012 29628.t000013 29628.t000014 29628.t000015 29628.t000018 29628.t000019 29628.t000023 29628.t000024 29628.t000026 29628.t000027 29628.t000029 29628.t000030
29628.t000032 29628.t000038 29628.t000040 29628.t000042 29629.t000002 29629.t000003 29629.t000004 29629.t000005 29629.t000010 29629.t000011 29629.t000014 29629.t000018 29629.t000019 29629.t000020 29629.t000021 29629.t000022 29629.t000023 29629.t000025 29629.t000028 29629.t000029 29629.t000034 29629.t000040 29629.t000044 29629.t000046 29629.t000047
29629.t000049 29629.t000053 29629.t000056 29629.t000057 29629.t000058 29629.t000061 29629.t000069 29629.t000071 29629.t000078 29629.t000079 29629.t000080 29629.t000081 29629.t000082 29629.t000083 29629.t000086 29629.t000088 29629.t000089 29629.t000090 29629.t000091 29630.t000002 29630.t000009 29630.t000012 29630.t000014 29630.t000016 29630.t000017
29630.t000020 29630.t000021 29630.t000025 29630.t000034 29630.t000035 29630.t000036 29630.t000037 29630.t000038 29630.t000044 29630.t000046 29630.t000052 29630.t000057 29630.t000058 29631.t000002 29631.t000007 29631.t000011 29631.t000013 29631.t000022 29631.t000025 29631.t000026 29631.t000029 29631.t000031 29631.t000032 29631.t000034 29631.t000035
29631.t000037 29631.t000038 29631.t000041 29631.t000043 29631.t000045 29631.t000046 29631.t000050 29631.t000051 29631.t000054 29631.t000055 29631.t000058 29631.t000059 29631.t000062 29631.t000063 29632.t000001 29632.t000003 29632.t000005 29633.t000001 29633.t000002 29633.t000005 29633.t000006 29633.t000011 29633.t000013 29633.t000015 29633.t000016
